Organism: Durio zibethinus
Source: MapMan bin assignment (PLAZA 5.0)

Genes assigned to this bin (7):
Duzib084G0676, Duzib084G1392, Duzib093G2012, Duzib106G1647, Duzib128G0688, Duzib205G0514, Duzib205G1706

MapMan bin: Protein translocation > nucleus > nucleocytoplasmic transport > cargo receptor activities > import karyopherin (IMB1)
Identifier: 23.5.1.2.2
Parent bin: Protein translocation > nucleus > nucleocytoplasmic transport > cargo receptor activities
